L-tryptophan biosynthesis in Saccharothrix australiensis

Class: Amino-acid biosynthesis. Proteins placed by automatic annotation (unreviewed entries).

Sub-pathway: L-tryptophan from chorismate
Step 1 of 5: anthranilate synthase (EC 4.1.3.27). Genes: trpE (C8E97_5532, A0A495W6W8)
  chorismate + L-glutamine = anthranilate + pyruvate + L-glutamate + H(+) [RHEA:21732]
Step 2 of 5: anthranilate phosphoribosyltransferase (EC 2.4.2.18). Genes: trpD (C8E97_1841, A0A495VV94)
  N-(5-phospho-beta-D-ribosyl)anthranilate + diphosphate = 5-phospho-alpha-D-ribose 1-diphosphate + anthranilate [RHEA:11768]
Step 3 of 5: phosphoribosylanthranilate isomerase (EC 5.3.1.24). Genes: trpF (C8E97_3474, A0A495W272)
  N-(5-phospho-beta-D-ribosyl)anthranilate = 1-(2-carboxyphenylamino)-1-deoxy-D-ribulose 5-phosphate [RHEA:21540]
Step 4 of 5: indole-3-glycerol-phosphate synthase (EC 4.1.1.48). Genes: trpC (C8E97_5530, A0A495WAI0)
  1-(2-carboxyphenylamino)-1-deoxy-D-ribulose 5-phosphate + H(+) = (1S,2R)-1-C-(indol-3-yl)glycerol 3-phosphate + CO2 + H2O [RHEA:23476]
Step 5 of 5: tryptophan synthase (EC 4.2.1.20). Genes: trpB (C8E97_2359, A0A495VX14), trpB (C8E97_2470, A0A495VXG2), trpA (C8E97_2360, A0A495VY68), trpA (C8E97_5528, A0A495W565), trpB (C8E97_5529, A0A495W6U5)
  (1S,2R)-1-C-(indol-3-yl)glycerol 3-phosphate + L-serine = D-glyceraldehyde 3-phosphate + L-tryptophan + H2O [RHEA:10532]
